Lipid metabolism > fatty acid biosynthesis > endoplasmic reticulum-localized fatty acid elongase (FAE) system > fatty acid elongation complex > condensing enzyme activities > condensing enzyme (ELO)
Vaccinium macrocarpon, MapMan bin assignment (PLAZA 5.0)

Identifier: 5.1.6.1.4.2
Parent bin: Lipid metabolism > fatty acid biosynthesis > endoplasmic reticulum-localized fatty acid elongase (FAE) system > fatty acid elongation complex > condensing enzyme activities

Genes assigned to this bin (1):
- vmacro01765
